A KEGG organism pathway
Organism: Nocardiopsis moroccensis ZS3416R2A (Prokaryotes > Bacteria > Actinomycetota > Streptosporangiales)
Genes are placed on KEGG's reference pathway by orthology. The organism may not use every step.
Only part of this genome's gene assignments is listed here.

## Reactions
2-Oxoadipate => Glutaryl-CoA. 2-Oxoadipate + CoA + NAD+ <=> Glutaryl-CoA + CO2 + NADH + H+ (R01933, EC 1.2.1.-). Catalysed by dihydrolipoyl dehydrogenase: lpdA (ACUKCB_12285), lpdA (ACUKCB_20330).

Name of this pathway: Tryptophan metabolism - Nocardiopsis moroccensis ZS3416R2A
KEGG pathway nmor00380
Class: Metabolism > Amino acid metabolism
